Exchange and demand reactions in Candidatus Pantoea carbekii
Subsystem of KBase model GCF_000478905.1, a genome-scale metabolic model of Candidatus Pantoea carbekii. It holds 71 reactions.

Boundary reactions, extracellular space, leaves the system: CO2; Gly-Gln; Succinate; Gly-Tyr; Gly-Phe; Glycine; Galactose; L-Serine; ala-L-asp-L; Gly-Leu; Gly-Cys; ala-L-glu-L; D-Alanine; L-Aspartate; Salicin; L-Isoleucine; Sorbitol; Dulcose; D-Mannose; gly-glu-L; D-Mannitol; Sucrose; met-L-ala-L; L-Phenylalanine; Maltose; D-Serine; L-Tyrosine; Ala-His; L-Tryptophan; Ursin; Xylose; Gly-Met; L-Leucine; Cys-Gly; Spermidine; H2S2O3; ala-L-Thr-L; 4-Hydroxy-benzylalcohol; L-Valine; Ala-Gln; gly-pro-L; L-alanylglycine; Ala-Leu; gly-asn-L; GLUM; PPi; L-Arabinose; Putrescine; N-Acetyl-D-glucosamine; gly-asp-L; TRHL; L-Proline; D-Fructose.
Boundary reactions, extracellular space, both ways: Co2+; Mg; Mn2+; Zn2+; Cl-; fe3; D-Glucose; NH3; Na+; Phosphate; Ca2+; K+; O2; H+; H2O; Sulfate; Cu2+.
Boundary reactions, cytosol, leaves the system: Biomass.